tricin biosynthesis

Organism: Panicum hallii
Source: PhalliiCyc enzyme list, placed on PMN pathways by enzyme name (computationally predicted pathway/genome database)

Identifier: PWY-7995
Pathway class: Flavonol Biosynthesis
Linked pathways: (2S)-naringenin -> flavonoid biosynthesis
Expected taxonomic range: Magnoliopsida
Expected taxonomic range: Magnoliopsida
References: PMID 26082402, 20730995, 25667313, 17350657, 17089164, 22705359, 20006366, 17943312

Summary (from the reference record of this pathway):
Tricin is a flavonoid typically distributed in sedges, palms, and grasses, including cereal crops such as rice (Oryza sativa), wheat (Triticum aestivum), barley (Hordeum vulgare), maize (Zea mays), and sorghum (Sorghum bicolor). It is found mostly as O-linked conjugates that serve as allelochemicals [PMID 20730995] and insect deterrents. Tricin is also found as a flavonoid monomer in monocot lignin, representing the first non-monolignol monomer involved in lignification [PMID 25667313]. Tricin is considered a major candidate to be developed as a nutraceutical because of its antioxidant [PMID 17350657], anticancer [PMID 17089164], anti-inflammatory [PMID 22705359], and cardiovascular-protective properties [PMID 20006366]. Tricin is produced in rice from the flavanone (2S)-naringenin, which is converted into the flavone apigenin. Two enzymatically distinct flavone synthases occur in plants - the soluble Fe2+/2-oxoglutarate-dependent dioxygenase EC 1.14.20.5, flavone synthase I, and the cytochrome P-450 EC 1.14.19.76, flavone synthase II. It has been shown that only the latter contributes to tricin formation, forming [PMID 26082402]. apigenin is hydroxylated at the C-3' position, followed by methylation of the hydroxyl group to form chrysoeriol. The main enzyme responsible for the hydroxylation is the cytochrmome P-450 CYP75B4, as a mutation in this gene results in complete absence of tricin derivatives [PMID 26082402]. The methylation can be catalyzed by a number of O-methyltransferases, such as ROMT-9 [PMID 26082402] and ROMT-15 [PMID 17943312]. CYP75B4 then catalyzes an additional hydroxylation, this time at position 5', forming selgin, which is methylated to tricin [PMID 26082402]. Note that tricin can also be formed from tricetin by the action of EC 2.1.1.175, tricin synthase, as described in tricetin methylation.

Steps:
1. (2S)-naringenin + dioxygen + NADPH => apigenin + NADP+ + 2 H2O (EC 1.14.13; RXN-7650)
   enzyme: flavone synthase, encoded by Pahal.7G311700
2. apigenin + a reduced [NADPH-hemoprotein reductase] + dioxygen => luteolin + an oxidized [NADPH-hemoprotein reductase] + H2O (EC 1.14.14.82; RXN66-587)
   no enzyme is linked to this step in the database
3. S-adenosyl-L-methionine + luteolin => H+ + S-adenosyl-L-homocysteine + chrysoeriol (EC 2.1.1.42; RXN-12616)
   no enzyme is linked to this step in the database
4. chrysoeriol + a reduced [NADPH-hemoprotein reductase] + dioxygen => 3'-O-methyltricetin + an oxidized [NADPH-hemoprotein reductase] + H2O (EC 1.14.14.M29; RXN-19652)
   no enzyme is linked to this step in the database
5. S-adenosyl-L-methionine + 3'-O-methyltricetin => H+ + S-adenosyl-L-homocysteine + 3',5'-O-dimethyltricetin (EC 2.1.1.169; RXN-11583)
   no enzyme is linked to this step in the database

Genes (1): Pahal.7G311700
